Organism: Leucobacter chromiiresistens. Proteins placed by automatic annotation (unreviewed entries).

Sub-pathway: L-isoleucine from 2-oxobutanoate
Step 1 of 4: acetolactate synthase (EC 2.2.1.6). Genes: NS354_03155 (A0A147EQH7), NS354_03150 (A0A147EQR3)
  2 pyruvate + H(+) = (2S)-2-acetolactate + CO2 [RHEA:25249]
Step 2 of 4: ketol-acid reductoisomerase (NADP(+)) (EC 1.1.1.86); ketol-acid reductoisomerase [NAD(P)(+)] (EC 1.1.1.383). Genes: ilvC (NS354_03160, A0A147ER74)
  (2R)-2,3-dihydroxy-3-methylbutanoate + NADP(+) = (2S)-2-acetolactate + NADPH + H(+) [RHEA:22068]
  (2R,3R)-2,3-dihydroxy-3-methylpentanoate + NADP(+) = (S)-2-ethyl-2-hydroxy-3-oxobutanoate + NADPH + H(+) [RHEA:13493]
Step 3 of 4: dihydroxy-acid dehydratase (EC 4.2.1.9). Genes: ilvD (NS354_03145, A0A147EQT9)
  (2R)-2,3-dihydroxy-3-methylbutanoate = 3-methyl-2-oxobutanoate + H2O [RHEA:24809]
  (2R,3R)-2,3-dihydroxy-3-methylpentanoate = (S)-3-methyl-2-oxopentanoate + H2O [RHEA:27694]
Step 4 of 4: branched-chain-amino-acid transaminase (EC 2.6.1.42). Genes: NS354_08585 (A0A147EMS1)
  L-leucine + 2-oxoglutarate = 4-methyl-2-oxopentanoate + L-glutamate [RHEA:18321]
  L-valine + 2-oxoglutarate = 3-methyl-2-oxobutanoate + L-glutamate [RHEA:24813]
  L-isoleucine + 2-oxoglutarate = (S)-3-methyl-2-oxopentanoate + L-glutamate [RHEA:24801]

Pathway: L-isoleucine biosynthesis (amino-acid biosynthesis) in Leucobacter chromiiresistens.
